L-methionine biosynthesis via de novo pathway in Novacetimonas cocois

Class: Amino-acid biosynthesis. Proteins placed by automatic annotation (unreviewed entries).

Sub-pathway: L-homocysteine from O-succinyl-L-homoserine
Step 1 of 1. Genes: metZ (NJLHNGOC_04465, A0A365YZF9)
  O-succinyl-L-homoserine + hydrogen sulfide = L-homocysteine + succinate [RHEA:27826]

Sub-pathway: L-homoserine from L-aspartate
Step 1 of 3: aspartate kinase (EC 2.7.2.4). Genes: NJLHNGOC_12790 (A0A365YT66)
  L-aspartate + ATP = 4-phospho-L-aspartate + ADP [RHEA:23776]
Step 2 of 3: aspartate-semialdehyde dehydrogenase (EC 1.2.1.11). Genes: asd (NJLHNGOC_10035, A0A365YTX1)
  L-aspartate 4-semialdehyde + phosphate + NADP(+) = 4-phospho-L-aspartate + NADPH + H(+) [RHEA:24284]

Sub-pathway: L-methionine from L-homocysteine (MetE route)
Step 1 of 1: 5-methyltetrahydropteroyltriglutamate--homocysteine S-methyltransferase (EC 2.1.1.14). Genes: metE (NJLHNGOC_09645, A0A365YW26)
  5-methyltetrahydropteroyltri-L-glutamate + L-homocysteine = tetrahydropteroyltri-L-glutamate + L-methionine [RHEA:21196]

Sub-pathway: L-methionine from L-homocysteine (MetH route)
Step 1 of 1: methionine synthase (EC 2.1.1.13). Genes: metH (NJLHNGOC_05505, A0A365YZ47)
  (6S)-5-methyl-5,6,7,8-tetrahydrofolate + L-homocysteine = (6S)-5,6,7,8-tetrahydrofolate + L-methionine [RHEA:11172]

Sub-pathway: O-acetyl-L-homoserine from L-homoserine
Step 1 of 1: homoserine O-acetyltransferase (EC 2.3.1.31). Genes: metAA (NJLHNGOC_06890, A0A365YXN1)
  L-homoserine + acetyl-CoA = O-acetyl-L-homoserine + CoA [RHEA:13701]

Not placed at a step:
Other members. Genes: NJLHNGOC_04120 (A0A365Z0Z7)
